NAD(+) biosynthesis in Paracoccus liaowanqingii

Class: Cofactor biosynthesis. Proteins placed by automatic annotation (unreviewed entries).

Sub-pathway: nicotinate D-ribonucleotide from nicotinate
Step 1 of 1: nicotinate phosphoribosyltransferase (EC 6.3.4.21). Genes: pncB (E4L95_02670, A0A4Z1CSN4)
  5-phospho-alpha-D-ribose 1-diphosphate + nicotinate + ATP + H2O = nicotinate beta-D-ribonucleotide + ADP + phosphate + diphosphate [RHEA:36163]

Sub-pathway: deamido-NAD(+) from nicotinate D-ribonucleotide
Step 1 of 1: nicotinate-nucleotide adenylyltransferase (EC 2.7.7.18). Genes: nadD (E4L95_06760, A0A4Z1CAU2)
  nicotinate beta-D-ribonucleotide + ATP + H(+) = deamido-NAD(+) + diphosphate [RHEA:22860]

Sub-pathway: NAD(+) from deamido-NAD(+) (L-Gln route)
Step 1 of 1: NAD(+) synthase (glutamine-hydrolyzing) (EC 6.3.5.1). Genes: nadE (E4L95_16345, A0A4Z1CF34)
  deamido-NAD(+) + L-glutamine + ATP + H2O = L-glutamate + AMP + diphosphate + NAD(+) + H(+) [RHEA:24384]

Sub-pathway: quinolinate from L-kynurenine
Step 2 of 3: kynureninase (EC 3.7.1.3). Genes: kynU (E4L95_20775, A0A4Z1CJX7)
  L-kynurenine + H2O = anthranilate + L-alanine + H(+) [RHEA:16813]
  3-hydroxy-L-kynurenine + H2O = 3-hydroxyanthranilate + L-alanine + H(+) [RHEA:25143]
